A KEGG organism pathway
Organism: Magnetococcus marinus (Prokaryotes > Bacteria > other Pseudomonadota > Magnetococcus)
Derived from the reference map by orthology, which does not show that the pathway is active here.

Genes:
- Mmc1_3689: transcriptional regulator, Fis family [K01972; EC 6.5.1.2]
- Mmc1_0258: primary replicative DNA helicase [K02314; EC 5.6.2.3]
- Mmc1_0806: DNA primase [K02316; EC 2.7.7.101]
- Mmc1_3261: DNA polymerase I [K02335; EC 2.7.7.7]
- Mmc1_3229: DNA polymerase III, alpha subunit [K02337; EC 2.7.7.7]
- Mmc1_0002: DNA polymerase III, beta subunit [K02338; EC 2.7.7.7]
- Mmc1_2675: DNA polymerase III, chi subunit [K02339; EC 2.7.7.7]
- Mmc1_3379: DNA polymerase III, delta subunit [K02340; EC 2.7.7.7]
- Mmc1_1869: DNA polymerase III, delta prime subunit [K02341; EC 2.7.7.7]
- Mmc1_0028: DNA polymerase III, epsilon subunit [K02342; EC 2.7.7.7]
- Mmc1_1044: Exonuclease, RNase T and DNA polymerase III [K02342; EC 2.7.7.7]
- Mmc1_1738: DNA polymerase III, gamma subunit [K02343; EC 2.7.7.7]
- Mmc1_3665: single-strand DNA-binding protein [K03111]
- Mmc1_2115: RNase HI [K03469; EC 3.1.26.4]
- Mmc1_0508: RNase HII [K03470; EC 3.1.26.4]

The pathway described above: DNA replication - Magnetococcus marinus
KEGG pathway mgm03030
Class: Genetic Information Processing > Replication and repair

A complex network of interacting proteins and enzymes is required for DNA replication. Generally, DNA replication follows a multistep enzymatic pathway. At the DNA replication fork, a DNA helicase (DnaB or MCM complex) precedes the DNA synthetic machinery and unwinds the duplex parental DNA in cooperation with the SSB or RPA. On the leading strand, replication occurs continuously in a 5 to 3 direction, whereas on the lagging strand, DNA replication occurs discontinuously by synthesis and joining of short Okazaki fragments. In prokaryotes, the leading strand replication apparatus consists of a DNA polymerase (pol III core), a sliding clamp (beta), and a clamp loader (gamma delta complex). The DNA primase (DnaG) is needed to form RNA primers. Normally, during replication of the lagging-strand DNA template, an RNA primer is removed either by an RNase H or by the 5 to 3 exonuclease activity of DNA pol I, and the DNA ligase joins the Okazaki fragments. In eukaryotes, three DNA polymerases (alpha, delta, and epsilon) have been identified. DNA primase forms a permanent complex with DNA polymerase alpha. PCNA and RFC function as a clamp and a clamp loader. FEN 1 and RNase H1 remove the RNA from the Okazaki fragments and DNA ligase I joins the DNA.
